Ribosome 50S subunit in Spongiibacter IMCC21906

Genome GCF_001010805.1 (Gammaproteobacteria); 33 of 33 orthologous groups present.

- RplA, Ribosomal protein L1 (COG0081): IMCC21906_RS04435 (WP_047011156.1, 231 aa)
- RplB, Ribosomal protein L2 (COG0090): IMCC21906_RS04500 (WP_047011167.1, 274 aa)
- RplC, Ribosomal protein L3 (COG0087): IMCC21906_RS04485 (WP_047011164.1, 214 aa)
- RplD, Ribosomal protein L4 (COG0088): IMCC21906_RS04490 (WP_047011165.1, 206 aa)
- RplE, Ribosomal protein L5 (COG0094): IMCC21906_RS04545 (WP_047011175.1, 179 aa)
- RplF, Ribosomal protein L6P/L9E (COG0097): IMCC21906_RS04560 (WP_047011178.1, 177 aa)
- RplI, Ribosomal protein L9 (COG0359): IMCC21906_RS14165 (WP_047012716.1, 148 aa)
- RplJ, Ribosomal protein L10 (COG0244): IMCC21906_RS04440 (WP_047011157.1, 175 aa)
- RplK, Ribosomal protein L11 (COG0080): IMCC21906_RS04430 (WP_047011155.1, 143 aa)
- RplL, Ribosomal protein L7/L12 (COG0222): IMCC21906_RS04445 (WP_047011158.1, 125 aa)
- RplM, Ribosomal protein L13 (COG0102): IMCC21906_RS05875 (WP_047011389.1, 142 aa)
- RplN, Ribosomal protein L14 (COG0093): IMCC21906_RS04535 (WP_022960536.1, 122 aa)
- RplO, Ribosomal protein L15 (COG0200): IMCC21906_RS04580 (WP_052763608.1, 144 aa)
- RplP, Ribosomal protein L16/L10AE (COG0197): IMCC21906_RS04520 (WP_047011171.1, 137 aa)
- RplQ, Ribosomal protein L17 (COG0203): IMCC21906_RS04610 (WP_047011188.1, 129 aa)
- RplR, Ribosomal protein L18 (COG0256): IMCC21906_RS04565 (WP_047011179.1, 116 aa)
- RplS, Ribosomal protein L19 (COG0335): IMCC21906_RS09200 (WP_047011921.1, 121 aa)
- RplT, Ribosomal protein L20 (COG0292): IMCC21906_RS11735 (WP_047012325.1, 118 aa)
- RplU, Ribosomal protein L21 (COG0261): IMCC21906_RS04675 (WP_047011198.1, 103 aa)
- RplV, Ribosomal protein L22 (COG0091): IMCC21906_RS04510 (WP_047011169.1, 112 aa)
- RplW, Ribosomal protein L23 (COG0089): IMCC21906_RS04495 (WP_047011166.1, 98 aa)
- RplX, Ribosomal protein L24 (COG0198): IMCC21906_RS04540 (WP_047011174.1, 105 aa)
- RplY, Ribosomal protein L25 (general stress protein Ctc) (COG1825): IMCC21906_RS15575 (WP_047012931.1, 219 aa)
- RpmA, Ribosomal protein L27 (COG0211): IMCC21906_RS04680 (WP_047011199.1, 85 aa)
- RpmB, Ribosomal protein L28 (COG0227): IMCC21906_RS01415 (WP_047010675.1, 78 aa)
- RpmC, Ribosomal protein L29 (COG0255): IMCC21906_RS04525 (WP_047011172.1, 63 aa)
- RpmD, Ribosomal protein L30/L7E (COG1841): IMCC21906_RS04575 (WP_047011181.1, 58 aa)
- RpmE, Ribosomal protein L31 (COG0254): IMCC21906_RS03215 (WP_047010966.1, 72 aa)
- RpmF, Ribosomal protein L32 (COG0333): IMCC21906_RS10655 (WP_047012154.1, 59 aa)
- RpmG, Ribosomal protein L33 (COG0267): IMCC21906_RS01410 (WP_047010674.1, 56 aa)
- RpmH, Ribosomal protein L34 (COG0230): IMCC21906_RS16570 (WP_082117316.1, 44 aa)
- RpmI, Ribosomal protein L35 (COG0291): IMCC21906_RS11740 (WP_022960515.1, 64 aa)
- RpmJ, Ribosomal protein L36 (COG0257): IMCC21906_RS16605 (WP_082117346.1, 38 aa)
